A KEGG organism pathway
Organism: Bifidobacterium pullorum subsp. gallinarum (Prokaryotes > Bacteria > Actinomycetota > Bifidobacterium)
Derived from the reference map by orthology, which does not show that the pathway is active here.

Reactions
  Riboflavin => FMN. ATP + Riboflavin <=> ADP + FMN (R00549, EC 2.7.1.26). Catalysed by riboflavin kinase / FMN adenylyltransferase: ESN35_08830.
  FMN => FAD. ATP + FMN <=> Diphosphate + FAD (R00161, EC 2.7.7.2). Catalysed by riboflavin kinase / FMN adenylyltransferase: ESN35_08830.
  Dimethylallyl diphosphate => Dimethylallyl phosphate. Dimethylallyl diphosphate + H2O <=> Dimethylallyl phosphate + Orthophosphate (R12896, EC 3.6.1.-). Catalysed by ADP-ribose diphosphatase: ESN35_04490.
  Prenol => Dimethylallyl phosphate. Prenol + ATP <=> Dimethylallyl phosphate + ADP (R12897, EC 2.7.1.-). Catalysed by hydroxyethylthiazole kinase: ESN35_02815.

This pathway is Riboflavin metabolism - Bifidobacterium pullorum subsp. gallinarum.
KEGG pathway bgx00740
Class: Metabolism > Metabolism of cofactors and vitamins
